CTP biosynthesis via de novo pathway in Paenibacillus popilliae ATCC 14706

Class: Pyrimidine metabolism. Proteins placed by automatic annotation (unreviewed entries).

Sub-pathway: UDP from UMP (UMPK route)
Step 1 of 1: UMP kinase (EC 2.7.4.22). Genes: pyrH (PPOP_2528, M9LQJ5)
  UMP + ATP = UDP + ADP [RHEA:24400]

Sub-pathway: CTP from UDP
Step 2 of 2: CTP synthase (glutamine hydrolyzing) (EC 6.3.4.2). Genes: pyrG (PPOP_0872, M9L8J3)
  UTP + L-glutamine + ATP + H2O = CTP + L-glutamate + ADP + phosphate + 2 H(+) [RHEA:26426]
  UTP + NH4(+) + ATP = CTP + ADP + phosphate + 2 H(+) [RHEA:16597]
  L-glutamine + H2O = L-glutamate + NH4(+) [RHEA:15889]
